L-valine biosynthesis in Desulfobacter postgatei 2ac9

Class: Amino-acid biosynthesis. Proteins placed by automatic annotation (unreviewed entries).

Sub-pathway: L-valine from pyruvate
Step 1 of 4: acetolactate synthase (EC 2.2.1.6). Genes: DespoDRAFT_03496 (I5B6Z4), DespoDRAFT_03497 (I5B6Z5)
  2 pyruvate + H(+) = (2S)-2-acetolactate + CO2 [RHEA:25249]
Step 2 of 4: ketol-acid reductoisomerase (NADP(+)) (EC 1.1.1.86); ketol-acid reductoisomerase [NAD(P)(+)] (EC 1.1.1.383). Genes: ilvC (DespoDRAFT_00574, I5AZC5)
  (2R)-2,3-dihydroxy-3-methylbutanoate + NADP(+) = (2S)-2-acetolactate + NADPH + H(+) [RHEA:22068]
  (2R,3R)-2,3-dihydroxy-3-methylpentanoate + NADP(+) = (S)-2-ethyl-2-hydroxy-3-oxobutanoate + NADPH + H(+) [RHEA:13493]
Step 3 of 4: dihydroxy-acid dehydratase (EC 4.2.1.9). Genes: ilvD (DespoDRAFT_03498, I5B6Z6)
  (2R)-2,3-dihydroxy-3-methylbutanoate = 3-methyl-2-oxobutanoate + H2O [RHEA:24809]
  (2R,3R)-2,3-dihydroxy-3-methylpentanoate = (S)-3-methyl-2-oxopentanoate + H2O [RHEA:27694]
Step 4 of 4: branched-chain-amino-acid transaminase (EC 2.6.1.42). Genes: DespoDRAFT_00112 (I5AY45)
  L-leucine + 2-oxoglutarate = 4-methyl-2-oxopentanoate + L-glutamate [RHEA:18321]
  L-isoleucine + 2-oxoglutarate = (S)-3-methyl-2-oxopentanoate + L-glutamate [RHEA:24801]
  L-valine + 2-oxoglutarate = 3-methyl-2-oxobutanoate + L-glutamate [RHEA:24813]
